Organism: Spiribacter salinus M19-40. Proteins placed by automatic annotation (unreviewed entries).

Sub-pathway: protoheme from protoporphyrin-IX
Step 1 of 1: protoporphyrin ferrochelatase (EC 4.98.1.1); coproporphyrin ferrochelatase (EC 4.99.1.9). Genes: hemH (SPISAL_00780, R4VI18)
  heme b + 2 H(+) = protoporphyrin IX + Fe(2+) [RHEA:22584]
  Fe-coproporphyrin III + 2 H(+) = coproporphyrin III + Fe(2+) [RHEA:49572]

Not placed at a step:
Other members. Genes: SPISAL_00175 (R4VCQ9)

Pathway: protoheme biosynthesis (porphyrin-containing compound metabolism) in Spiribacter salinus M19-40.
